# Cellular respiration > oxidative phosphorylation > cytochrome c oxidase complex > accessory assembly components > component COX11

Organism: Tarenaya hassleriana
Source: MapMan bin assignment (PLAZA 5.0)

Genes assigned to this bin (1):
- THA.LOC104815917

Identifier: 2.4.5.2.1
Parent bin: Cellular respiration > oxidative phosphorylation > cytochrome c oxidase complex > accessory assembly components
